DTDP-L-rhamnose biosynthesis in Herbaspirillum aquaticum

Class: Carbohydrate biosynthesis. Proteins placed by automatic annotation (unreviewed entries).

Member: dTDP-4-dehydrorhamnose 3,5-epimerase (EC 5.1.3.13). Genes: rfbC (CEJ45_16660, A0A225SV38), rfbC (CEJ45_10975, A0A225SYI2)
  dTDP-4-dehydro-6-deoxy-alpha-D-glucose = dTDP-4-dehydro-beta-L-rhamnose [RHEA:16969]
Member: dTDP-4-dehydrorhamnose reductase (EC 1.1.1.133). Genes: CEJ45_16670 (A0A225SRD8), rfbD (CEJ45_10980, A0A225SVT2)
  dTDP-beta-L-rhamnose + NADP(+) = dTDP-4-dehydro-beta-L-rhamnose + NADPH + H(+) [RHEA:21796]
